Pathway: Cell cycle - Caulobacter - Maricaulis maris
KEGG pathway mmr04112
Organism: Maricaulis maris (Prokaryotes > Bacteria > Alphaproteobacteria > Maricaulis)
Derived from the reference map by orthology, which does not show that the pathway is active here.
Only part of this genome's gene assignments is listed here.
Class: Cellular Processes > Cell growth and death

## Genes
Mmar10_2079: cell division protein FtsW [K03588; EC 2.4.99.28]
Mmar10_2073: cell division protein FtsQ [K03589]
Mmar10_2072: cell division protein FtsA [K03590]
Mmar10_1083: HfaA protein [K13585]
Mmar10_1929: periplasmic sensor hybrid histidine kinase [K13587; EC 2.7.13.3]
